One subsystem of EMBL GEMs Komagataeibacter xylinus E25, a genome-scale metabolic model of Komagataeibacter xylinus E25: 3 reactions and 3 genes.
The model file names no subsystems; reactions are grouped by the subsystem or pathway that their identifiers have in BiGG, VMH, KEGG or MetaCyc, so a group may be only a fragment of its pathway.

reaction | equation | compartment | EC | gene rule | PMID
Dihydroneopterin aldolase | Dihydroneopterin → Glycolaldehyde + 2 Amino 4 hydroxy 6 hydroxymethyl 7 8 dihydropteridine | cytosol | - | WP_025439107.1 | -
Dihydropteroate synthase | 4-Aminobenzoate + 2 Amino 4 hydroxy 6 hydroxymethyl 7 8 dihydropteridine → Dihydropteroate + H2O | cytosol | - | WP_038508258.1 | -
PABB | Chorismate + Ammonium → 4-amino-4-deoxychorismate + H2O | cytosol | 2.6.1.85 | WP_025439887.1 | -

Genes: WP_025439107.1, WP_038508258.1, WP_025439887.1

Subsystem: Folate biosynthesis